# Vesicle trafficking > endocytic trafficking

Organism: Trifolium pratense
Source: MapMan bin assignment (PLAZA 5.0)

Vesicle trafficking > endocytic trafficking > ESCRT-mediated sorting (47):
TPR.G14971, TPR.G15296, TPR.G16209, TPR.G16238, TPR.G16583, TPR.G17156, TPR.G17202, TPR.G18788, TPR.G18825, TPR.G19460, TPR.G20074, TPR.G21105, TPR.G21689, TPR.G21706, TPR.G21774, TPR.G22665, TPR.G22817, TPR.G23794, TPR.G24150, TPR.G24222, TPR.G24294, TPR.G25022, TPR.G25654, TPR.G26272, TPR.G26920,
TPR.G29991, TPR.G31545, TPR.G31682, TPR.G31880, TPR.G32199, TPR.G32409, TPR.G33552, TPR.G35278, TPR.G35360, TPR.G35546, TPR.G35711, TPR.G35740, TPR.G37171, TPR.G37255, TPR.G37809, TPR.G38138, TPR.G39333, TPR.G40291, TPR.G7396, TPR.G9198, TPR.G9320, TPR.G9700

Vesicle trafficking > endocytic trafficking > Retromer-mediated protein recycling (13):
TPR.G10523, TPR.G11952, TPR.G14566, TPR.G14792, TPR.G17753, TPR.G25673, TPR.G26384, TPR.G29042, TPR.G31060, TPR.G31793, TPR.G8358, TPR.G8644, TPR.G8764

Vesicle trafficking > endocytic trafficking > ubiquitylated cargo adaptation (14):
TPR.G32672 TPR.G22313 TPR.G12966 TPR.G24513 TPR.G28691 TPR.G30967 TPR.G4868 TPR.G21089 TPR.G15170 TPR.G35287 TPR.G1343 TPR.G16832 TPR.G6341 TPR.G27319

Vesicle trafficking > endocytic trafficking > endocytic recycling (10):
- TPR.G13123
- TPR.G18444
- TPR.G20592
- TPR.G25683
- TPR.G25829
- TPR.G25854
- TPR.G32242
- TPR.G33226
- TPR.G36158
- TPR.G37062

Vesicle trafficking > endocytic trafficking > clathrin-independent machinery (4):
- TPR.G3161
- TPR.G781
- TPR.G3126
- TPR.G3154

Identifier: 22.4
Parent bin: Vesicle trafficking
Child terms with annotated genes: Vesicle trafficking > endocytic trafficking > ESCRT-mediated sorting (47); Vesicle trafficking > endocytic trafficking > Retromer-mediated protein recycling (13); Vesicle trafficking > endocytic trafficking > ubiquitylated cargo adaptation (14); Vesicle trafficking > endocytic trafficking > endocytic recycling (10); Vesicle trafficking > endocytic trafficking > clathrin-independent machinery (4)
